NAD(+) biosynthesis in Ignelater luminosus

Class: Cofactor biosynthesis. Proteins placed by automatic annotation (unreviewed entries).

Sub-pathway: nicotinate D-ribonucleotide from nicotinate
Step 1 of 1: nicotinate phosphoribosyltransferase (EC 6.3.4.21). Genes: ILUMI_24140 (A0A8K0CE13), ILUMI_25766 (A0A8K0FZR5)
  5-phospho-alpha-D-ribose 1-diphosphate + nicotinate + ATP + H2O = nicotinate beta-D-ribonucleotide + ADP + phosphate + diphosphate [RHEA:36163]

Sub-pathway: deamido-NAD(+) from nicotinate D-ribonucleotide
Step 1 of 1: nicotinate-nucleotide adenylyltransferase (EC 2.7.7.18); nicotinamide-nucleotide adenylyltransferase (EC 2.7.7.1). Genes: ILUMI_01082 (A0A8K0GPK4)
  nicotinate beta-D-ribonucleotide + ATP + H(+) = deamido-NAD(+) + diphosphate [RHEA:22860]
  beta-nicotinamide D-ribonucleotide + ATP + H(+) = diphosphate + NAD(+) [RHEA:21360]

Sub-pathway: NAD(+) from deamido-NAD(+) (L-Gln route)
Step 1 of 1: NAD(+) synthase (glutamine-hydrolyzing) (EC 6.3.5.1). Genes: ILUMI_09183 (A0A8K0D690)
  deamido-NAD(+) + L-glutamine + ATP + H2O = L-glutamate + AMP + diphosphate + NAD(+) + H(+) [RHEA:24384]

Sub-pathway: quinolinate from L-kynurenine
Step 1 of 3: kynurenine 3-monooxygenase (EC 1.14.13.9). Genes: ILUMI_02206 (A0A8K0DGV4), ILUMI_02207 (A0A8K0GJH4)
  L-kynurenine + NADPH + O2 + H(+) = 3-hydroxy-L-kynurenine + NADP(+) + H2O [RHEA:20545]
